MapMan bin: Cell cycle organisation > mitosis and meiosis > metaphase to anaphase transition > Anaphase-Promoting Complex/Cyclosome (APC/C)-dependent ubiquitination > APC/C E3 ubiquitin protein ligase complex > arc lamp subcomplex > component APC6
Species: Vaccinium macrocarpon
Database: MapMan bin assignment (PLAZA 5.0)
Identifier: 13.3.3.1.1.2.2
Parent bin: Cell cycle organisation > mitosis and meiosis > metaphase to anaphase transition > Anaphase-Promoting Complex/Cyclosome (APC/C)-dependent ubiquitination > APC/C E3 ubiquitin protein ligase complex > arc lamp subcomplex

Genes assigned to this bin (1):
- vmacro11947
